Monobactam biosynthesis - Roseobacter algicola (ex Choi et al. 2025) (nom. illeg.)
KEGG pathway ralg00261
Organism: Roseobacter algicola (ex Choi et al. 2025) (nom. illeg.) (Prokaryotes > Bacteria > Alphaproteobacteria > Roseobacter)
Genes are placed on KEGG's reference pathway by orthology. The organism may not use every step.
Only part of this genome's gene assignments is listed here.
Class: Metabolism > Biosynthesis of other secondary metabolites

## Reactions
* (2S,4S)-4-Hydroxy-2,3,4,5-tetrahydrodipicolinate => 2,3,4,5-Tetrahydrodipicolinate. 2,3,4,5-Tetrahydrodipicolinate + NAD+ + H2O <=> (2S,4S)-4-Hydroxy-2,3,4,5-tetrahydrodipicolinate + NADH + H+ (R04198, EC 1.17.1.8). Catalysed by 4-hydroxy-tetrahydrodipicolinate reductase: dapB (AB4K19_018320).
* (2S,4S)-4-Hydroxy-2,3,4,5-tetrahydrodipicolinate => 2,3,4,5-Tetrahydrodipicolinate. 2,3,4,5-Tetrahydrodipicolinate + NADP+ + H2O <=> (2S,4S)-4-Hydroxy-2,3,4,5-tetrahydrodipicolinate + NADPH + H+ (R04199, EC 1.17.1.8). Catalysed by 4-hydroxy-tetrahydrodipicolinate reductase: dapB.
